Pyridoxal phosphate biosynthesis in Candidatus Bathyarchaeota archaeon

Genome GCA_020341775.1 (Other_Archaea); 1 of 8 orthologous groups present.

- PdxB, 4-phosphoerythronate dehydrogenase (COG1052; EC 1.1.1.290): JSW72_02850 (UCB61008.1, 333 aa)
Not found in this genome: dxs (COG1154), pdxA (COG1995), pdxJ (COG0854), pdxK (COG2240), pdxH (COG0259), SNZ1 (COG0214), SNZ2 (COG0311)
